Organism: Photobacterium sanctipauli. Proteins placed by automatic annotation (unreviewed entries).

Member: cysteine desulfurase (EC 2.8.1.7). Genes: iscS (C9I98_12285, A0A2T3NTS7)
  (sulfur carrier)-H + L-cysteine = (sulfur carrier)-SH + L-alanine [RHEA:43892]

Pathway: iron-sulfur cluster biosynthesis (cofactor biosynthesis) in Photobacterium sanctipauli.
